MET activates RAP1 and RAC1

Organism: Xenopus tropicalis
Source: Reactome R-XTR-8875555

Inferred computationally, by protein orthology, from the curated human pathway; names of forms and residue numbers follow that pathway's proteins.

PMID: 24518591, 10753869, 16849525, 10871282, 12006644

Part of: MET promotes cell motility

Steps in order:

(1) GAB1 recruits CRK,CRKL to MET
Reaction: CRK [cytosol] + HGF:p-4Y-MET:p-5Y-GAB1, HGF:p-4Y-MET:GRB2-1:p-5Y-GAB1 [plasma membrane] → HGF:p-4Y-MET:p-5Y-GAB1, HGF:p-4Y-MET:GRB2-1:p-5Y-GAB1:CRK,CRKL [plasma membrane]
Where:
  HGF:p-4Y-MET:p-5Y-GAB1, HGF:p-4Y-MET:GRB2-1:p-5Y-GAB1 = any of HGF:p-4Y-MET dimer:GRB2-1:p-5Y-GAB1, HGF:p-4Y-MET dimer:p-5Y-GAB1
  HGF:p-4Y-MET dimer:GRB2-1:p-5Y-GAB1 = complex of GRB2-1, p-5Y-GAB1, HGF:p-Y1234,Y1235,Y1349,Y1356-MET dimer
  p-5Y-GAB1: with O4'-phospho-L-tyrosine at 627, O4'-phospho-L-tyrosine at 659, O4'-phospho-L-tyrosine at 447, O4'-phospho-L-tyrosine at 472, O4'-phospho-L-tyrosine at 589
  HGF:p-Y1234,Y1235,Y1349,Y1356-MET dimer = complex of 2 HGF dimer:p-Y1234,Y1235,Y1349,Y1356-MET
  HGF dimer:p-Y1234,Y1235,Y1349,Y1356-MET = complex of p-Y1234,Y1235,Y1349,Y1356-MET (met), HGF dimer
  p-Y1234,Y1235,Y1349,Y1356-MET (met): with O4'-phospho-L-tyrosine at 1234, O4'-phospho-L-tyrosine at 1235, O4'-phospho-L-tyrosine at 1349, O4'-phospho-L-tyrosine at 1356
  HGF dimer = complex of HGF(495-728), HGF(32-494)
  HGF:p-4Y-MET dimer:p-5Y-GAB1 = complex of p-5Y-GAB1, HGF:p-Y1234,Y1235,Y1349,Y1356-MET dimer
  HGF:p-4Y-MET:p-5Y-GAB1, HGF:p-4Y-MET:GRB2-1:p-5Y-GAB1:CRK,CRKL = complex of CRK, HGF:p-4Y-MET:p-5Y-GAB1, HGF:p-4Y-MET:GRB2-1:p-5Y-GAB1
PMID: 10753869, 11146548, 12138161, 10618718, 10871282
Follows, from another pathway: MET phosphorylates GAB1 (in MET activates PI3K/AKT signaling)
Next: step 4, step 2
Leads on, in another pathway, to: GGA3 associates with activated MET receptor (in MET receptor recycling)

(2) RAPGEF1 binds CRK,CRKL
Reaction: rapgef1 [cytosol] + HGF:p-4Y-MET:p-5Y-GAB1, HGF:p-4Y-MET:GRB2-1:p-5Y-GAB1:CRK,CRKL [plasma membrane] → HGF:p-4Y-MET:p-5Y-GAB1, HGF:p-4Y-MET:GRB2-1:p-5Y-GAB1:CRK,CRKL:RAPGEF1 [plasma membrane]
Where:
  HGF:p-4Y-MET:p-5Y-GAB1, HGF:p-4Y-MET:GRB2-1:p-5Y-GAB1:CRK,CRKL:RAPGEF1 = complex of rapgef1, HGF:p-4Y-MET:p-5Y-GAB1, HGF:p-4Y-MET:GRB2-1:p-5Y-GAB1:CRK,CRKL
PMID: 10753869, 12006644
Next: step 3

(3) RAPGEF1 activates RAP1
Reaction: GTP [cytosol] + RAP1:GDP [plasma membrane] → GDP [cytosol] + RAP1:GTP [plasma membrane]
Enzyme or catalyst: HGF:p-4Y-MET:p-5Y-GAB1, HGF:p-4Y-MET:GRB2-1:p-5Y-GAB1:CRK,CRKL:RAPGEF1 [plasma membrane], guanyl-nucleotide exchange factor activity (active unit: rapgef1)
Where:
  RAP1:GDP = complex of GDP, RAP1B
  RAP1:GTP = complex of GTP, RAP1B
PMID: 10753869, 12006644

(4) CRK,CRKL recruits RAC1 GEF to activated MET
Reaction: (DOCK7) [cytosol] + HGF:p-4Y-MET:p-5Y-GAB1, HGF:p-4Y-MET:GRB2-1:p-5Y-GAB1:CRK,CRKL [plasma membrane] → HGF:p-4Y-MET:p-5Y-GAB1, HGF:p-4Y-MET:GRB2-1:p-5Y-GAB1:CRK,CRKL:(DOCK7) [plasma membrane]
Where:
  (DOCK7) = any of DOCK7
  HGF:p-4Y-MET:p-5Y-GAB1, HGF:p-4Y-MET:GRB2-1:p-5Y-GAB1:CRK,CRKL:(DOCK7) = complex of (DOCK7), HGF:p-4Y-MET:p-5Y-GAB1, HGF:p-4Y-MET:GRB2-1:p-5Y-GAB1:CRK,CRKL
PMID: 24518591, 16849525, 12006644

Participating genes (8): crk, dock7, gab1, grb2, hgf, met, rap1b, rapgef1